One subsystem of 2662455.3 (emmamglass/ProbioticsAndWomensHealth), a genome-scale metabolic model of Paraclostridium dentum: 10 reactions and 7 genes.
The model file names no subsystems; reactions are grouped by the subsystem or pathway that their identifiers have in BiGG, VMH, KEGG or MetaCyc, so a group may be only a fragment of its pathway.
Gene identifiers with a prefix, such as sdz:Asd1617_00381, appear to be sequence matches in KEGG and can belong to other species.

1. (R)-Pantoate:NADP+ 2-oxidoreductase, EC 1.1.1.169
   Pantoate + NADP ⇌ 2-Dehydropantoate + NADPH + H+  (cytosol)
   Genes: sdz:Asd1617_00381

2. 3-CH3-2-OXOBUTANOATE-OH-CH3-XFER-RXN, EC 2.1.2.11
   3-Methyl-2-oxobutanoate + H2O + 5-10-Methylenetetrahydrofolate ⇌ Tetrahydrofolate + 2-Dehydropantoate  (cytosol)
   Genes: psor:RSJ16_05425

3. ATP:pantothenate 4'-phosphotransferase, EC 2.7.1.33, 2.7.1.34
   Pantetheine + ATP ⇌ Phosphopantetheine + ADP + H+  (cytosol)
   Genes: psor:RSJ16_17135

4. Pantetheine-Phosphate Adenylyltransferase, EC 2.7.7.3
   ATP + Phosphopantetheine → PPi + Dephospho-CoA  (cytosol)
   Genes: psor:RSJ16_14675

5. Dephospho-Coa Kinase, EC 2.7.1.24
   ATP + Dephospho-CoA → ADP + CoA + H+  (cytosol)
   Genes: psor:RSJ16_02995

6. ATP:pantothenate 4'-phosphotransferase, EC 2.7.1.33
   PAN + ATP ⇌ 4-phosphopantothenate + ADP + H+  (cytosol)
   Genes: psor:RSJ16_17135

7. (R)-4'-Phosphopantothenate:L-Cysteine Ligase, EC 6.3.2.5
   4-phosphopantothenate + CTP + L-Cysteine → PPi + CMP + 2 H+ + (R)-4'-Phosphopantothenoyl-L-cysteine  (cytosol)
   Genes: psor:RSJ16_14770

8. ATP:pantothenate 4'-phosphotransferase, EC 2.7.1.33
   N-Pantothenoylcysteine + ATP ⇌ (R)-4'-Phosphopantothenoyl-L-cysteine + ADP + H+  (cytosol)
   Genes: psor:RSJ16_17135

9. N-[(R)-4'-Phosphopantothenoyl]-L-cysteine carboxy-lyase, EC 4.1.1.36
   (R)-4'-Phosphopantothenoyl-L-cysteine + H+ → CO2 + Phosphopantetheine  (cytosol)
   Genes: psor:RSJ16_14770

10. CoA:apo-[acyl-carrier-protein] pantetheinephosphotransferase, EC 2.7.8.-, 2.7.8.7
   apo-ACP + CoA ⇌ Adenosine 3-5-bisphosphate + ACP  (cytosol)
   Genes: psor:RSJ16_01475

Subsystem: Pantothenate and CoA biosynthesis